Organism: Streptomyces mangrovi. Proteins placed by automatic annotation (unreviewed entries).

Member: 2-phospho-L-lactate transferase (EC 2.7.8.28). Genes: fbiA (SAMN05192584_10113, A0A1I3TQB0)
  enolpyruvoyl-2-diphospho-5'-guanosine + 7,8-didemethyl-8-hydroxy-5-deazariboflavin = dehydro coenzyme F420-0 + GMP + H(+) [RHEA:27510]
Member: phosphoenolpyruvate guanylyltransferase (EC 2.7.7.105). Genes: fbiD (SAMN05192584_11213, A0A1I4EGT9)
  phosphoenolpyruvate + GTP + H(+) = enolpyruvoyl-2-diphospho-5'-guanosine + diphosphate [RHEA:30519]
Member: coenzyme F420-0:L-glutamate ligase (EC 6.3.2.31); coenzyme F420-1:gamma-L-glutamate ligase (EC 6.3.2.34); dehydro coenzyme F420 reductase (EC 1.3.8.17). Genes: fbiB (SAMN05192584_10114, A0A1I3TPA4)
  oxidized coenzyme F420-0 + GTP + L-glutamate = oxidized coenzyme F420-1 + GDP + phosphate + H(+) [RHEA:30555]
  oxidized coenzyme F420-1 + GTP + L-glutamate = oxidized coenzyme F420-2 + GDP + phosphate + H(+) [RHEA:30523]
  oxidized coenzyme F420-0 + FMN + H(+) = dehydro coenzyme F420-0 + FMNH2 [RHEA:60360]

Pathway: coenzyme F420 biosynthesis (cofactor biosynthesis) in Streptomyces mangrovi.
